Adenosylcobalamin biosynthesis in Christiangramia salexigens

Class: Cofactor biosynthesis. Proteins placed by automatic annotation (unreviewed entries).

Sub-pathway: adenosylcobalamin from cob(II)yrinate a,c-diamide
Step 2 of 7: corrinoid adenosyltransferase (EC 2.5.1.17). Genes: LPB144_06765 (A0A1L3J4V6)
  2 cob(II)alamin + reduced [electron-transfer flavoprotein] + 2 ATP = 2 adenosylcob(III)alamin + 2 triphosphate + oxidized [electron-transfer flavoprotein] + 3 H(+) [RHEA:28671]
  2 cob(II)yrinate a,c diamide + reduced [electron-transfer flavoprotein] + 2 ATP = 2 adenosylcob(III)yrinate a,c-diamide + 2 triphosphate + oxidized [electron-transfer flavoprotein] + 3 H(+) [RHEA:11528]
